A KEGG organism pathway
Organism: Halococcoides cellulosivorans (Prokaryotes > Archaea > Methanobacteriota > Halococcoides)
The steps and any description are KEGG's general ones. This genome's genes are matched to them by orthology.

## Reactions
* L-Methionine => S-Adenosyl-L-methionine. Orthophosphate + Diphosphate + S-Adenosyl-L-methionine <=> ATP + L-Methionine + H2O (R00177, EC 2.5.1.6). Catalysed by S-adenosylmethionine synthetase: HARCEL1_08080.
* cis-beta-D-Glucosyl-2-hydroxycinnamate => cis-2-Hydroxycinnamate. cis-beta-D-Glucosyl-2-hydroxycinnamate + H2O <=> cis-2-Hydroxycinnamate + D-Glucose (R04998, EC 3.2.1.21). Catalysed by beta-glucosidase: HARCEL1_04830, HARCEL1_05365, HARCEL1_09785, HARCEL1_10310, HARCEL1_11985.
* 3-Dehydroshikimate => 3,5-Dehydroshikimate. 3-Dehydroshikimate + NADP+ <=> 3,5-Dehydroshikimate + NADPH + H+ (R12885, EC 1.1.1.25). Catalysed by shikimate dehydrogenase: HARCEL1_07305.

The pathway described above: Biosynthesis of various plant secondary metabolites - Halococcoides cellulosivorans
KEGG pathway harc00999
Class: Metabolism > Biosynthesis of other secondary metabolites
